Organism: Tarenaya hassleriana
Source: MapMan bin assignment (PLAZA 5.0)

Genes assigned to this bin (2):
- THA.LOC104801115
- THA.LOC104826057

MapMan bin: Protein biosynthesis > translation initiation > Pre-Initiation Complex (PIC) module > eIF2 Met-tRNA binding factor activity > eIF2 Met-tRNA binding factor complex > component eIF2-gamma
Identifier: 17.4.1.2.1.3
Parent bin: Protein biosynthesis > translation initiation > Pre-Initiation Complex (PIC) module > eIF2 Met-tRNA binding factor activity > eIF2 Met-tRNA binding factor complex
